A KEGG organism pathway
Organism: Neopusillimonas aestuarii (Prokaryotes > Bacteria > Betaproteobacteria > Neopusillimonas)
Genes are placed on KEGG's reference pathway by orthology. The organism may not use every step.
Only part of this genome's gene assignments is listed here.

## Genes
* flgA (G9Q38_08615): flagellar basal body P-ring formation protein FlgA [K02386]
* flgB (G9Q38_08620): flagellar basal-body rod protein FlgB [K02387]
* flgC (G9Q38_08625): flagellar basal-body rod protein FlgC [K02388]
* flgD (G9Q38_08630): flagellar basal-body rod modification protein FlgD [K02389]
* flgF (G9Q38_08640): flagellar basal-body rod protein FlgF [K02391]
* flgG (G9Q38_08645): flagellar basal-body rod protein FlgG [K02392]
* flgJ (G9Q38_08660): peptidoglycan hydrolase FlgJ [K02395]
* flgK (G9Q38_08665): flagellar hook-associated protein 1 [K02396]
* flgL (G9Q38_08670): flagellar hook-associated protein 3 FlgL [K02397]
* flgM (G9Q38_08610): negative regulator of flagellin synthesis FlgM [K02398]
* G9Q38_08605: flagellar protein FlgN [K02399]
* flhA (G9Q38_08595): flagellar biosynthesis protein FlhA [K02400]
* flhB (G9Q38_08590): flagellar biosynthesis protein FlhB [K02401]
* flhC (G9Q38_08545): flagellar transcriptional activator FlhC [K02402]
* flhD (G9Q38_08540): flagellar transcriptional activator FlhD [K02403]
* fliD (G9Q38_08770): flagellar hook-associated protein 2 [K02407]
* fliE (G9Q38_08745): flagellar hook-basal body complex protein FliE [K02408]
* fliF (G9Q38_08740): flagellar M-ring protein FliF [K02409]
* fliG (G9Q38_08735): flagellar motor switch protein FliG [K02410]
* fliI (G9Q38_08725): flagellar protein export ATPase FliI [K02412; EC 7.4.2.8]
* fliJ (G9Q38_08720): flagellar protein FliJ [K02413]
* G9Q38_08715: hypothetical protein [K02414]
* fliL (G9Q38_08710): flagellar protein FliL [K02415]
* fliM (G9Q38_08705): flagellar motor switch protein FliM [K02416]
* fliN (G9Q38_08700): flagellar motor switch protein FliN [K02417]
* fliO (G9Q38_08695): flagellar protein FliO/FliZ [K02418]
* fliP (G9Q38_08690): flagellar biosynthesis protein FliP [K02419]
* fliQ (G9Q38_08685): flagellar biosynthesis protein FliQ [K02420]
* fliR (G9Q38_08680): flagellar biosynthesis protein FliR [K02421]
* fliS (G9Q38_08765): flagellar secretion chaperone FliS [K02422]
* rpoD (G9Q38_12165): RNA polymerase primary sigma factor [K03086]
* rpoN (G9Q38_02780): RNA polymerase sigma-54 factor [K03092]

The pathway described above: Flagellar assembly - Neopusillimonas aestuarii
KEGG pathway pud02040
Class: Cellular Processes > Cell motility
